MapMan bin: RNA biosynthesis > RNA polymerase II-dependent transcription > transcription initiation > TATA box-binding protein (TBP) regulation > NC2 regulator heterodimer
Species: Tarenaya hassleriana
Database: MapMan bin assignment (PLAZA 5.0)
Identifier: 15.3.3.6.1
Parent bin: RNA biosynthesis > RNA polymerase II-dependent transcription > transcription initiation > TATA box-binding protein (TBP) regulation
Child terms with annotated genes: RNA biosynthesis > RNA polymerase II-dependent transcription > transcription initiation > TATA box-binding protein (TBP) regulation > NC2 regulator heterodimer > component alpha (3); RNA biosynthesis > RNA polymerase II-dependent transcription > transcription initiation > TATA box-binding protein (TBP) regulation > NC2 regulator heterodimer > component beta (2)

RNA biosynthesis > RNA polymerase II-dependent transcription > transcription initiation > TATA box-binding protein (TBP) regulation > NC2 regulator heterodimer > component alpha (3):
THA.LOC104809911, THA.LOC104811212, THA.LOC104826742

RNA biosynthesis > RNA polymerase II-dependent transcription > transcription initiation > TATA box-binding protein (TBP) regulation > NC2 regulator heterodimer > component beta (2):
THA.LOC104800935 THA.LOC104819383
